Path2Models BMID000000141986: Reactions with no subsystem
Organism: Entamoeba histolytica HM-1:IMSS
6 reactions and 7 genes.

reaction | equation | compartment | EC | gene rule | PMID
MNXR15807_i: O3-acetyl-L-serine:thiosulfate 2-amino-2-carboxyethyltransferase (reducing, L-cysteine-forming) | H(+) + thioredoxin + trioxidosulfanidosulfate(1-) + O-acetyl-L-serine zwitterion <-> thioredoxin disulfide + acetate + L-cysteine zwitterion + HSO(3)(-) | intracellular | 2.5.1.47, 2.5.1.49, 4.2.99.8 | EHI_024230 or EHI_060340 or EHI_160930 | -
MNXR15065_i: R02508 | H(+) + succinate(2-) + cystathionine <-> L-cysteine zwitterion + O-succinyl-L-homoserinate(1-) | intracellular | 2.5.1.48 | EHI_142250 or EHI_144610 | -
BIOMASS_REACTION | glycine + L-tyrosine zwitterion + L-aspartate(1-) + L-lysinium(1+) + L-threonine zwitterion + L-isoleucine zwitterion + L-leucine zwitterion + L-valine zwitterion + L-argininium(1+) + L-asparagine zwitterion + glutamate(1-) + L-glutamine zwitterion + L-proline + L-histidine zwitterion + L-alanine zwitterion + L-serine + L-cysteine zwitterion + L-methionine zwitterion + L-phenylalanine + L-tryptophan zwitterion + AMP + GMP(3-) + CMP + UMP(2-) + dAMP + dGMP(2-) + dCMP(2-) + dTMP + glycogen + ATP -> ADP + phosphate + biomass | biomass | - | - | -
MNXR15079_i: Propane-1,2-diol:NAD+ 1-oxidoreductase | H(+) + lactaldehyde + NADPH <-> propane-1,2-diol + NADP(+) | intracellular | 1.1.1.21 | EHI_029620 | -
MNXR15070_i: Lactaldehyde:NAD+ 1-oxidoreductase | H(+) + NADH(2-) + methylglyoxal <-> lactaldehyde + NAD(+) | intracellular | 1.1.1.21 | EHI_029620 | -
MNXR15207_i: 2-Propyn-1-al:NAD+ oxidoreductase | H2O + prop-2-ynal + NAD(+) <-> 2 H(+) + NADH(2-) + propynoate | intracellular | 1.2.1.3 | EHI_042140 | -